GMP biosynthesis in Saccharopolyspora rhizosphaerae

Class: Purine metabolism. Proteins placed by automatic annotation (unreviewed entries).

Sub-pathway: GMP from XMP (L-Gln route)
Step 1 of 1: GMP synthase (glutamine-hydrolyzing) (EC 6.3.5.2). Genes: guaA (EIL87_24695, A0A3R8V9A2)
  XMP + L-glutamine + ATP + H2O = GMP + L-glutamate + AMP + diphosphate + 2 H(+) [RHEA:11680]
